EMBL GEMs Caballeronia telluris: Aromatic Acid Breakdown
Organism: Caballeronia telluris
3 reactions and 5 genes.
The model file names no subsystems; reactions are grouped by the subsystem or pathway that their identifiers have in BiGG, VMH, KEGG or MetaCyc, so a group may be only a fragment of its pathway.

1. HPA permease (3HOXPACt2pp)
   H+ [periplasm] + 3 Hydroxyphenylacetic acid [periplasm] -> H+ [cytosol] + 3 Hydroxyphenylacetic acid [cytosol]
   Genes: WP_087629287.1 or WP_087633917.1

2. HPA monooxygenase (3HPAOX), EC 1.14.14.9
   H+ + NADH + O2 + 3 Hydroxyphenylacetic acid -> H2O + NAD+ + 3-4-Dihydroxyphenylacetate  (cytosol)
   Genes: WP_087630468.1 and WP_087630470.1

3. Phenylacetic acid transport via outer membrane porin (PACt1)
   Phenylacetic acid [extracellular space] <-> Phenylacetic acid [periplasm]
   Genes: WP_087631975.1

Genes: WP_087629287.1, WP_087633917.1, WP_087630468.1, WP_087630470.1, WP_087631975.1